LOC_Os01g12440 targets (part 8 of 11)
Oryza sativa Japonica Group, PlantRegMap

Genes with the motif in their promoter, continued:
LOC_Os07g07160, LOC_Os08g44420, LOC_Os12g25530, LOC_Os10g29720, LOC_Os02g38830, LOC_Os02g10170, LOC_Os09g38060, LOC_Os06g35510, LOC_Os06g48870, LOC_Os04g05870, LOC_Os09g26760, LOC_Os07g12810, LOC_Os11g04810, LOC_Os02g33460, LOC_Os01g45659, ChrSy.fgenesh.gene.71, LOC_Os12g17240, LOC_Os03g61800, LOC_Os07g32620, LOC_Os07g20160, LOC_Os09g21100, LOC_Os11g19470, LOC_Os02g12520, LOC_Os06g49280, LOC_Os06g33620,
LOC_Os02g37150, LOC_Os04g33720, LOC_Os06g11790, LOC_Os11g32990, LOC_Os12g41400, LOC_Os02g03575, LOC_Os11g03520, LOC_Os11g28590, LOC_Os03g52794, LOC_Os03g42310, LOC_Os04g37410, LOC_Os03g63550, LOC_Os02g07120, LOC_Os06g13020, LOC_Os04g45360, LOC_Os07g44100, LOC_Os08g30770, LOC_Os04g10214, LOC_Os05g07610, LOC_Os01g47910, LOC_Os10g03855, LOC_Os07g40320, LOC_Os08g31480, LOC_Os05g23720, LOC_Os02g48830,
LOC_Os11g43330, LOC_Os07g03640, LOC_Os02g55260, LOC_Os03g09310, LOC_Os11g07370, LOC_Os09g08400, LOC_Os08g02260, LOC_Os07g45310, LOC_Os08g42550, LOC_Os02g05730, LOC_Os07g43010, LOC_Os08g29690, LOC_Os03g09160, LOC_Os08g09640, LOC_Os12g21624, LOC_Os12g32960, LOC_Os02g39290, LOC_Os12g34470, LOC_Os09g11010, LOC_Os05g37710, LOC_Os03g13360, LOC_Os06g04490, LOC_Os06g32330, LOC_Os07g01420, LOC_Os07g46920,
LOC_Os02g47790, LOC_Os09g16920, LOC_Os08g19240, LOC_Os10g01580, LOC_Os03g59190, LOC_Os08g23320, LOC_Os06g40420, LOC_Os01g18560, LOC_Os05g45440, LOC_Os08g39650, LOC_Os03g25540, LOC_Os04g13190, LOC_Os01g47300, LOC_Os08g13090, LOC_Os07g05800, LOC_Os02g36430, LOC_Os12g41500, LOC_Os03g62160, LOC_Os04g41050, LOC_Os06g50290, LOC_Os03g43020, LOC_Os11g35762, LOC_Os10g28620, LOC_Os02g44270, LOC_Os07g34620,
LOC_Os02g03260, LOC_Os11g47494, LOC_Os02g36560, LOC_Os02g37510, LOC_Os03g60780, LOC_Os03g42190, LOC_Os01g38310, LOC_Os06g20470, LOC_Os01g09160, LOC_Os10g13610, LOC_Os12g26950, LOC_Os12g36260, LOC_Os10g31520, LOC_Os05g32440, LOC_Os05g12100, LOC_Os04g32090, LOC_Os02g36440, LOC_Os06g30660, LOC_Os07g43070, LOC_Os03g18670, LOC_Os05g32940, LOC_Os11g32910, LOC_Os04g38850, LOC_Os12g23754, LOC_Os08g30560,
LOC_Os05g45420, LOC_Os05g23070, LOC_Os01g05570, LOC_Os02g43750, LOC_Os03g44380, LOC_Os04g21360, LOC_Os03g45500, LOC_Os06g47040, LOC_Os10g38820, LOC_Os11g32330, LOC_Os07g09850, LOC_Os06g05272, LOC_Os06g38056, LOC_Os01g07080, LOC_Os02g30830, LOC_Os01g54000, LOC_Os02g39100, ChrSy.fgenesh.gene.55, LOC_Os03g62040, LOC_Os02g09890, LOC_Os03g42280, LOC_Os02g40410, LOC_Os01g55730, LOC_Os06g16210, LOC_Os01g23440,
LOC_Os12g40030, LOC_Os10g10744, LOC_Os10g35190, LOC_Os01g02430, LOC_Os07g42760, LOC_Os07g47680, LOC_Os06g10960, LOC_Os04g37630, LOC_Os01g53440, LOC_Os12g13760, LOC_Os04g45560, LOC_Os02g15240, LOC_Os01g13550, LOC_Os12g27790, LOC_Os03g62780, LOC_Os04g25840, LOC_Os11g13970, LOC_Os12g22460, LOC_Os06g20420, LOC_Os03g11280, LOC_Os10g07460, LOC_Os03g12960, LOC_Os02g22300, LOC_Os03g28310, LOC_Os05g49130,
LOC_Os08g38610, LOC_Os03g14730, LOC_Os03g50730, LOC_Os03g07040, LOC_Os05g27640, LOC_Os08g27270, LOC_Os04g11660, LOC_Os04g28860, LOC_Os11g36670, LOC_Os12g25350, LOC_Os05g39374, LOC_Os11g10970, LOC_Os08g40960, LOC_Os08g37310, LOC_Os12g36740, LOC_Os07g18790, LOC_Os05g05860, LOC_Os03g15010, LOC_Os10g39460, LOC_Os02g49150, LOC_Os01g05530, LOC_Os03g47480, LOC_Os11g41870, LOC_Os02g56219, LOC_Os09g08350,
LOC_Os05g28760, LOC_Os12g06420, LOC_Os03g31134, LOC_Os04g26590, LOC_Os03g10330, LOC_Os12g08720, LOC_Os03g04470, LOC_Os08g10030, LOC_Os08g20492, LOC_Os10g34490, LOC_Os02g30340, LOC_Os08g28200, LOC_Os01g68330, LOC_Os05g13560, LOC_Os12g23960, LOC_Os05g25250, LOC_Os09g36060, LOC_Os07g02280, LOC_Os07g08520, LOC_Os03g30080, LOC_Os01g49680, LOC_Os02g04520, LOC_Os03g51840, LOC_Os02g07040, LOC_Os06g03340,
LOC_Os06g41620, LOC_Os08g33300, LOC_Os04g30320, LOC_Os08g04870, LOC_Os12g20360, LOC_Os04g04620, LOC_Os03g21870, LOC_Os07g01730, LOC_Os06g21650, LOC_Os01g14860, LOC_Os04g08160, LOC_Os03g26470, ChrSy.fgenesh.gene.74, LOC_Os04g58310, LOC_Os01g19200, LOC_Os05g06140, LOC_Os12g20050, LOC_Os09g16420, LOC_Os05g32020, LOC_Os09g20860, LOC_Os07g25130, LOC_Os12g02380, LOC_Os03g60660, LOC_Os06g03990, LOC_Os08g41590,
LOC_Os08g09210, LOC_Os06g30330, LOC_Os07g15880, LOC_Os03g43330, LOC_Os09g36890, LOC_Os12g08360, LOC_Os10g42404, LOC_Os04g17064, LOC_Os11g47060, LOC_Os12g06010, LOC_Os09g33540, LOC_Os07g15280, LOC_Os03g52230, LOC_Os06g29700, LOC_Os04g41100, LOC_Os02g53880, LOC_Os10g16930, LOC_Os09g28820, LOC_Os02g14350, LOC_Os04g27750, MAGO2, LOC_Os08g09200, LOC_Os01g01500, LOC_Os06g41830, LOC_Os08g41380,
LOC_Os03g18420, LOC_Os07g46520, LOC_Os01g63100, LOC_Os08g09820, LOC_Os03g26260, LOC_Os03g05806, LOC_Os04g28830, LOC_Os11g07290, LOC_Os07g06450, LOC_Os02g35950, LOC_Os05g11000, LOC_Os05g31390, LOC_Os07g48840, LOC_Os07g41320, LOC_Os05g39590, LOC_Os04g52260, LOC_Os01g22640, LOC_Os04g47700, LOC_Os12g24310, LOC_Os04g03240, LOC_Os07g10810, LOC_Os03g18264, LOC_Os09g07900, LOC_Os12g18170, LOC_Os02g49420,
LOC_Os05g18670, LOC_Os06g46870, LOC_Os08g39830, LOC_Os12g26300, LOC_Os05g07590, LOC_Os10g03310, LOC_Os01g61170, LOC_Os04g05370, LOC_Os02g13440, LOC_Os02g26590, LOC_Os11g04570, LOC_Os05g03230, LOC_Os12g10720, LOC_Os11g31760, LOC_Os01g61670, LOC_Os05g08030, LOC_Os04g57780, LOC_Os01g28184, LOC_Os06g51370, LOC_Os12g40770, LOC_Os08g11330, LOC_Os04g09320, LOC_Os01g65980, LOC_Os04g38980, LOC_Os12g41610,
LOC_Os08g16210, LOC_Os12g30320, LOC_Os06g15995, LOC_Os06g44760, LOC_Os06g34180, LOC_Os08g31970, LOC_Os07g34680, LOC_Os04g24360, LOC_Os02g58170, LOC_Os05g44940, LOC_Os10g41510, LOC_Os04g43350, LOC_Os04g56480, LOC_Os02g22440, LOC_Os11g38360, LOC_Os12g12190, LOC_Os02g10150, LOC_Os03g48904, LOC_Os07g07450, LOC_Os06g11420, LOC_Os10g08620, LOC_Os03g07590, LOC_Os09g38990, LOC_Os06g07160, LOC_Os10g02780,
LOC_Os08g31990, LOC_Os05g34690, LOC_Os03g09830, LOC_Os09g34310, LOC_Os08g05330, LOC_Os08g15660, LOC_Os11g04580, LOC_Os12g31260, LOC_Os12g40950, LOC_Os06g12860, LOC_Os02g32000, LOC_Os02g14590, LOC_Os04g48580, LOC_Os12g22750, LOC_Os02g17590, LOC_Os05g35444, LOC_Os12g36000, LOC_Os11g06860, LOC_Os02g47060, LOC_Os04g13160, LOC_Os11g14410, LOC_Os01g61350, LOC_Os10g07080, LOC_Os05g50150, LOC_Os06g19480,
LOC_Os07g45250, LOC_Os03g59020, LOC_Os08g35948, LOC_Os03g59990, LOC_Os03g57880, LOC_Os10g30100, LOC_Os03g10180, LOC_Os08g37280, LOC_Os07g09860, LOC_Os11g16480, LOC_Os03g15600, LOC_Os08g29610, LOC_Os04g50040, LOC_Os04g54840, LOC_Os03g19350, LOC_Os04g10434, LOC_Os01g44110, LOC_Os04g32160, LOC_Os01g14370, LOC_Os11g07470, LOC_Os04g09520, LOC_Os03g24310, LOC_Os05g13950, LOC_Os07g02780, LOC_Os06g47470,
LOC_Os01g67220, LOC_Os02g18220, LOC_Os05g22650, LOC_Os01g37370, LOC_Os07g46890, LOC_Os03g57510, LOC_Os07g03190, LOC_Os03g02420, LOC_Os05g02680, LOC_Os05g28280, LOC_Os01g70370, LOC_Os05g27250, LOC_Os04g49260, LOC_Os02g42270, LOC_Os02g01030, LOC_Os01g08510, LOC_Os02g43930, LOC_Os08g13860, LOC_Os09g11440, LOC_Os03g18250, LOC_Os03g24280, LOC_Os03g53440, LOC_Os03g51670, LOC_Os11g44540, LOC_Os07g08570,
LOC_Os06g04960, LOC_Os01g61830, LOC_Os07g28830, LOC_Os09g09450, LOC_Os01g69290, LOC_Os07g07040, LOC_Os01g55180, LOC_Os06g39520, LOC_Os01g12220, LOC_Os12g41670, LOC_Os01g52630, LOC_Os07g16460, LOC_Os01g14550, LOC_Os08g38250, LOC_Os03g19480, LOC_Os01g53070, LOC_Os01g23480, LOC_Os08g34690, LOC_Os11g36690, LOC_Os06g45560, LOC_Os09g12680, LOC_Os08g32350, LOC_Os04g01910, LOC_Os10g25040, LOC_Os04g21470,
LOC_Os02g03730, LOC_Os11g47250, LOC_Os02g09960, LOC_Os11g28250, LOC_Os10g03630, LOC_Os07g17460, LOC_Os05g34130, LOC_Os03g13720, LOC_Os08g30040, LOC_Os01g14220, LOC_Os06g45410, LOC_Os03g62550, LOC_Os06g07340, LOC_Os10g42230, LOC_Os05g40220, LOC_Os05g45520, LOC_Os09g33450, LOC_Os06g20440, LOC_Os06g11860, LOC_Os03g01720, LOC_Os07g16150, LOC_Os03g43750, LOC_Os03g56360, LOC_Os02g10350, LOC_Os03g45330,
LOC_Os01g61260, LOC_Os08g01600, LOC_Os09g19950, LOC_Os04g47570, LOC_Os08g03430, LOC_Os08g25230, LOC_Os07g43240, LOC_Os03g30620, LOC_Os05g04215, LOC_Os02g32540, LOC_Os02g27160, LOC_Os07g32430, LOC_Os06g24560, LOC_Os01g34040, LOC_Os01g08680, LOC_Os05g23590, LOC_Os08g05970, LOC_Os05g49164, LOC_Os08g40780, LOC_Os02g54930, LOC_Os06g37190, LOC_Os07g37045, LOC_Os02g30890, LOC_Os03g04390, LOC_Os10g39590,
LOC_Os10g29570, LOC_Os07g11830, LOC_Os04g48690, LOC_Os06g14160, LOC_Os09g17080, LOC_Os11g29230, LOC_Os02g13860, LOC_Os05g39650, LOC_Os03g21130, LOC_Os01g44270, LOC_Os02g17850, LOC_Os06g42205, LOC_Os05g02410, LOC_Os04g29510, LOC_Os02g30730, LOC_Os06g51110, LOC_Os12g28960, LOC_Os05g42200, LOC_Os11g01320, LOC_Os01g54020, LOC_Os11g35490, LOC_Os01g65350, LOC_Os04g53490, LOC_Os01g66610, LOC_Os10g37230,
LOC_Os01g40400, LOC_Os07g04720, LOC_Os01g66400, LOC_Os07g23830, LOC_Os12g30610, LOC_Os07g12300, LOC_Os02g50150, LOC_Os06g36660, LOC_Os02g27200, LOC_Os04g35860, LOC_Os02g50200, LOC_Os03g30610, LOC_Os05g42240, LOC_Os07g15550, LOC_Os01g14130, LOC_Os01g16750, LOC_Os11g44150, LOC_Os07g06560, LOC_Os05g49980, LOC_Os07g13660, LOC_Os04g53994, LOC_Os09g28580, LOC_Os12g22330, LOC_Os02g03440, LOC_Os12g42340,
LOC_Os01g73970, LOC_Os10g12280, LOC_Os06g49320, LOC_Os05g32710, LOC_Os04g52790, LOC_Os07g29594, LOC_Os10g12548, LOC_Os11g32300, LOC_Os09g20670, LOC_Os02g19030, LOC_Os05g02970, LOC_Os02g06320, LOC_Os02g32130, LOC_Os05g41590, LOC_Os01g57580, LOC_Os11g32100, LOC_Os01g09720, LOC_Os11g35340, LOC_Os09g16120, LOC_Os12g07760, LOC_Os01g22570, LOC_Os08g35410, LOC_Os08g26270, LOC_Os08g39070, LOC_Os05g18940,
LOC_Os08g42910, LOC_Os08g39090, LOC_Os11g07900, LOC_Os09g12050, LOC_Os09g11230, LOC_Os10g36310, LOC_Os02g17990, LOC_Os04g05910, LOC_Os10g23300, LOC_Os01g51270, LOC_Os11g45030, LOC_Os02g27250, LOC_Os09g16910, LOC_Os08g09350, LOC_Os09g32430, LOC_Os06g09090, LOC_Os08g44740, LOC_Os11g26780, LOC_Os08g06880, LOC_Os02g29990, LOC_Os09g19580, LOC_Os01g60870, LOC_Os05g07910, LOC_Os01g12870, LOC_Os11g28980,
LOC_Os02g45080, LOC_Os05g49670, LOC_Os02g26890, LOC_Os08g41710, LOC_Os01g55660, LOC_Os07g45730, LOC_Os04g31310, LOC_Os03g38980, LOC_Os01g19670, LOC_Os02g48094, LOC_Os11g37720, LOC_Os03g04230, LOC_Os08g02610, LOC_Os10g08230, LOC_Os04g40490, LOC_Os02g31150, LOC_Os06g44540, LOC_Os10g08590, LOC_Os01g46210, LOC_Os01g47256, LOC_Os06g31360, LOC_Os03g25500, LOC_Os01g05440, LOC_Os04g55130, LOC_Os02g51700,
LOC_Os08g30810, LOC_Os11g04950, LOC_Os11g34150, LOC_Os10g01520, LOC_Os01g70090, LOC_Os09g18450, LOC_Os06g39780, LOC_Os03g09950, LOC_Os04g21130, LOC_Os07g09150, LOC_Os10g10929, LOC_Os05g23760, LOC_Os06g05350, LOC_Os02g49180, LOC_Os03g11630, LOC_Os02g21860, LOC_Os01g23600, LOC_Os06g12220, LOC_Os01g60110, LOC_Os02g57470, LOC_Os11g17530, LOC_Os12g29560, LOC_Os05g45760, LOC_Os06g23160, LOC_Os09g13420,
LOC_Os04g51960, LOC_Os03g15760, LOC_Os05g34730, LOC_Os11g08950, LOC_Os04g36020, LOC_Os02g27740, LOC_Os07g07320, LOC_Os04g40120, LOC_Os05g38690, LOC_Os07g42400, LOC_Os05g14300, LOC_Os08g06130, LOC_Os07g08490, LOC_Os02g58530, LOC_Os01g05500, LOC_Os01g05510, LOC_Os12g13600, LOC_Os08g25380, LOC_Os06g40090, LOC_Os06g15380, LOC_Os07g46100, LOC_Os09g10610, LOC_Os07g15910, LOC_Os04g40390, LOC_Os01g54680,
LOC_Os04g24290, LOC_Os10g17880, LOC_Os06g46390, LOC_Os02g06870, GA20OX3, LOC_Os11g45420, LOC_Os11g07410, LOC_Os05g25920, LOC_Os08g07790, LOC_Os02g27769, LOC_Os06g06170, LOC_Os12g39910, LOC_Os08g14420, LOC_Os07g03849, LOC_Os05g43960, LOC_Os06g36920, LOC_Os11g47870, LOC_Os01g52080, LOC_Os08g44040, LOC_Os06g04780, LOC_Os03g35454, LOC_Os03g47910, LOC_Os09g04840, LOC_Os06g33759, LOC_Os06g05530,
LOC_Os05g07840, LOC_Os02g30630, LOC_Os09g26320, LOC_Os05g07290, LOC_Os09g23180, LOC_Os05g50820, LOC_Os07g27690, LOC_Os02g09860, LOC_Os07g17390, LOC_Os06g20840, LOC_Os01g53610, LOC_Os03g58590, LOC_Os03g11250, LOC_Os08g14970, LOC_Os01g73120, LOC_Os11g36700, LOC_Os06g48430, LOC_Os06g50480, LOC_Os04g56350, LOC_Os04g16020, LOC_Os03g19760, LOC_Os06g07905, LOC_Os03g06800, LOC_Os01g36100, LOC_Os05g24940,
LOC_Os07g28170, LOC_Os12g16030, LOC_Os08g23060, LOC_Os07g40620, LOC_Os01g66570, LOC_Os02g50360, LOC_Os07g12890, LOC_Os09g01280, LOC_Os09g20840, LOC_Os02g24480, LOC_Os12g13320, LOC_Os02g40930, LOC_Os09g21840, LOC_Os07g45370, LOC_Os10g36770, LOC_Os03g26500, LOC_Os07g39310, LOC_Os05g08940, LOC_Os02g27010, LOC_Os05g02630, LOC_Os01g07500, LOC_Os04g35160, LOC_Os04g10460, LOC_Os05g18730, LOC_Os01g01540,
LOC_Os11g32210, LOC_Os04g07280, LOC_Os10g39740, LOC_Os04g40620, LOC_Os02g15050, LOC_Os03g45270, LOC_Os09g20320, LOC_Os07g17900, LOC_Os11g08490, LOC_Os02g55400, LOC_Os02g06770, LOC_Os03g60920, LOC_Os02g11130, LOC_Os04g45240, LOC_Os08g12670, LOC_Os04g19920, LOC_Os06g09050, LOC_Os05g45560, LOC_Os12g33580, LOC_Os04g27220, LOC_Os02g27840, LOC_Os01g64380, LOC_Os05g45310, LOC_Os10g08580, LOC_Os06g46880,
LOC_Os06g33130, LOC_Os05g05500, LOC_Os07g02740, LOC_Os08g13740, LOC_Os08g43480, LOC_Os11g32470, LOC_Os09g02870, LOC_Os06g36880, LOC_Os12g12350, LOC_Os12g30490, LOC_Os06g03780, LOC_Os12g10770, LOC_Os08g13630, LOC_Os08g31460, LOC_Os07g19290, LOC_Os12g32280, LOC_Os11g07070, LOC_Os04g25100, LOC_Os10g28009, LOC_Os01g43530, LOC_Os05g27440, LOC_Os07g28900, LOC_Os05g14070, LOC_Os01g68545, LOC_Os01g34670,
LOC_Os06g33549, LOC_Os12g11610, LOC_Os05g30880, LOC_Os03g37984, LOC_Os02g10950, LOC_Os06g18690, LOC_Os11g07010, LOC_Os04g39720, LOC_Os03g50540, LOC_Os06g46000, LOC_Os04g13680, LOC_Os07g12640, LOC_Os10g22394, LOC_Os08g18970, LOC_Os02g32280, LOC_Os01g08320, LOC_Os04g34740, LOC_Os07g46720, LOC_Os05g25510, LOC_Os02g54770, LOC_Os06g47210, LOC_Os03g37460, LOC_Os04g35230, LOC_Os08g13170, LOC_Os12g44320,
LOC_Os10g36580, LOC_Os04g51130, LOC_Os09g11050, LOC_Os04g13280, LOC_Os05g22980, LOC_Os07g40520, LOC_Os08g04150, LOC_Os07g30830, LOC_Os07g10870, LOC_Os01g49080, LOC_Os06g27570, LOC_Os12g40970, LOC_Os04g52340, LOC_Os08g23754, LOC_Os05g37170, LOC_Os09g20530, LOC_Os08g23900, LOC_Os04g15680, LOC_Os07g14950, LOC_Os07g34140, LOC_Os01g48230, LOC_Os05g19920, LOC_Os02g11740, LOC_Os04g48970, LOC_Os04g15890,
LOC_Os05g43690, LOC_Os10g38080, LOC_Os03g15900, LOC_Os08g23780, LOC_Os09g32240, LOC_Os07g38010, LOC_Os04g55450, LOC_Os03g58930, LOC_Os02g12240, LOC_Os11g06330, LOC_Os11g37360, LOC_Os05g38520, LOC_Os02g02330, LOC_Os03g21759, LOC_Os12g41300, LOC_Os12g38310, LOC_Os11g20179, LOC_Os08g23189, LOC_Os01g07950, LOC_Os01g49780, LOC_Os06g15620, LOC_Os08g34010, LOC_Os12g03304, LOC_Os07g48340, LOC_Os03g47240,
LOC_Os05g28190, LOC_Os06g05110, LOC_Os09g21260, LOC_Os02g51050, LOC_Os11g01470, LOC_Os02g28750, LOC_Os08g42380, LOC_Os01g42370, LOC_Os07g18050, LOC_Os01g58990, LOC_Os09g24220, LOC_Os01g02060, LOC_Os07g07290, LOC_Os10g42500, LOC_Os08g02650, LOC_Os12g22020, LOC_Os08g41700, LOC_Os03g03530, LOC_Os01g49810, LOC_Os01g06080, LOC_Os07g36090, LOC_Os01g07880, LOC_Os05g50120, LOC_Os01g20190, LOC_Os03g38480,
LOC_Os09g25550, LOC_Os02g01610, LOC_Os10g22910, LOC_Os10g36320, LOC_Os10g41090, LOC_Os08g38330, LOC_Os11g23080, LOC_Os07g37240, LOC_Os08g25360, LOC_Os08g17330, LOC_Os12g06190, LOC_Os07g02250, LOC_Os10g29274, LOC_Os12g24480, LOC_Os01g23130, LOC_Os09g23370, LOC_Os03g04140, LOC_Os05g33260, LOC_Os06g10980, LOC_Os07g27790, LOC_Os03g44150, LOC_Os03g32150, LOC_Os01g10090, LOC_Os09g27470, LOC_Os07g34880,
LOC_Os06g31390, LOC_Os07g47910, LOC_Os05g50420, LOC_Os12g11560, LOC_Os04g19670, LOC_Os02g33270, LOC_Os02g08018, LOC_Os10g30951, LOC_Os03g04820, LOC_Os05g33070, LOC_Os02g12420, LOC_Os01g47500, LOC_Os09g23480, LOC_Os03g11080, LOC_Os02g36505, LOC_Os04g42530, LOC_Os12g34720, LOC_Os04g43690, LOC_Os07g46360, LOC_Os05g17560, LOC_Os11g34450, LOC_Os03g26784, LOC_Os11g14690, LOC_Os01g27280, LOC_Os05g25660,
LOC_Os06g47140, LOC_Os01g41400, LOC_Os03g57010, LOC_Os03g28260, LOC_Os02g19310, LOC_Os01g47230, LOC_Os07g33080, LOC_Os07g36920, LOC_Os01g49900, LOC_Os08g08890, LOC_Os08g24160, LOC_Os04g52800, LOC_Os02g18470, LOC_Os01g03050, LOC_Os12g06520, LOC_Os05g08414, LOC_Os07g45840, LOC_Os02g14180, LOC_Os05g05070, LOC_Os08g13390, LOC_Os02g56740, LOC_Os12g40130, LOC_Os06g37870, LOC_Os07g33470, LOC_Os06g43120,
LOC_Os02g08030, LOC_Os05g39750, LOC_Os01g13840, LOC_Os08g03030, LOC_Os11g12800, LOC_Os10g06600, LOC_Os02g54720, LOC_Os09g16870, LOC_Os02g36749, LOC_Os06g12160, LOC_Os01g57620, LOC_Os10g25502, LOC_Os05g10625, LOC_Os11g06520, LOC_Os06g25090, LOC_Os07g30330, LOC_Os08g40240, LOC_Os02g03520, LOC_Os03g12380, LOC_Os01g10900, LOC_Os02g15760, LOC_Os06g11330, LOC_Os02g05720, LOC_Os02g44670, LOC_Os12g41320,
LOC_Os01g73060, LOC_Os02g10430, LOC_Os11g42310, LOC_Os06g06340, LOC_Os12g03601, LOC_Os07g29430, LOC_Os04g35250, LOC_Os12g35220, LOC_Os11g06540, LOC_Os07g31940, LOC_Os04g30010, LOC_Os03g13550, LOC_Os05g24270, LOC_Os03g57545, LOC_Os11g09350, LOC_Os03g52920, LOC_Os05g06000, LOC_Os03g53470, LOC_Os08g08120, LOC_Os04g33890, LOC_Os08g19374, LOC_Os08g13970, LOC_Os02g02750, LOC_Os12g14110, LOC_Os02g05320,
LOC_Os02g39960, LOC_Os05g42940, LOC_Os02g56130, LOC_Os01g45630, LOC_Os09g20960, LOC_Os08g03120, LOC_Os03g24170, LOC_Os12g29390, LOC_Os05g14040, LOC_Os10g17120, LOC_Os06g13410, LOC_Os02g40330, LOC_Os05g49640, LOC_Os02g12560, LOC_Os03g64150, LOC_Os05g31130, LOC_Os06g25150, LOC_Os12g09620, LOC_Os03g22750, LOC_Os03g13530, LOC_Os03g31210, LOC_Os03g03140, LOC_Os06g06270, LOC_Os05g06070, LOC_Os07g05620,
LOC_Os12g26350, LOC_Os12g43290, LOC_Os05g11990, LOC_Os01g55620, LOC_Os01g46200, ChrSy.fgenesh.gene.67, LOC_Os08g01570, LOC_Os05g51820, LOC_Os09g21630, LOC_Os12g21590, LOC_Os05g19040, LOC_Os08g20690, LOC_Os06g05140, LOC_Os02g07690, LOC_Os12g40680, LOC_Os11g37980, LOC_Os11g38680, LOC_Os03g02500, LOC_Os07g07800, LOC_Os01g37970, LOC_Os12g04000, LOC_Os08g32520, LOC_Os02g27380, LOC_Os04g50750, LOC_Os01g70830,
LOC_Os08g14550, LOC_Os06g41090, LOC_Os09g39594, LOC_Os05g04870, LOC_Os08g28030, LOC_Os01g18310, LOC_Os10g08840, LOC_Os02g50372, LOC_Os07g03910, LOC_Os04g09360, LOC_Os04g04200, LOC_Os11g08410, LOC_Os04g57670, LOC_Os03g17860, LOC_Os04g55210, LOC_Os01g59170, LOC_Os03g22450, LOC_Os10g37060, LOC_Os08g21650, LOC_Os05g19650, LOC_Os02g06700, LOC_Os06g10900, LOC_Os12g28480, LOC_Os11g41310, LOC_Os10g15164,
LOC_Os11g20170, LOC_Os11g12610, LOC_Os06g19220, LOC_Os07g45920, LOC_Os12g40115, LOC_Os05g25070, LOC_Os04g14210, LOC_Os03g43880, LOC_Os07g10660, LOC_Os03g27890, LOC_Os05g07720, LOC_Os01g24440, LOC_Os10g38040, LOC_Os07g31810, LOC_Os09g24660, LOC_Os08g04850, LOC_Os03g16870, LOC_Os03g07330, LOC_Os02g37760, LOC_Os08g13030, LOC_Os10g22970, LOC_Os12g03790, LOC_Os01g35990, LOC_Os03g58920, LOC_Os11g38810,
LOC_Os08g03760, LOC_Os09g34150, LOC_Os07g23310, LOC_Os07g49300, LOC_Os01g62690, LOC_Os10g41420, LOC_Os08g24680, LOC_Os08g01620, LOC_Os08g11720, LOC_Os02g39220, LOC_Os10g39230, LOC_Os05g25060, LOC_Os07g01350, LOC_Os03g32749, LOC_Os10g34180, LOC_Os04g14860, LOC_Os05g08740, LOC_Os07g41420, LOC_Os01g10600, LOC_Os04g15780, LOC_Os01g49480, LOC_Os03g41940, LOC_Os03g48225, LOC_Os07g43690, LOC_Os05g27870,
LOC_Os06g32150, LOC_Os07g39490, LOC_Os09g03170, LOC_Os06g02690, LOC_Os06g45370, LOC_Os09g26590, LOC_Os01g54119, LOC_Os09g32690, LOC_Os10g26550, LOC_Os11g33934, LOC_Os12g15930, LOC_Os04g27330, LOC_Os06g19900, LOC_Os01g65904, LOC_Os02g36280, LOC_Os10g38130, LOC_Os05g02880, LOC_Os06g41050, LOC_Os10g33850, LOC_Os08g37290, LOC_Os06g07060, LOC_Os07g09340, LOC_Os10g08220, LOC_Os03g35540, LOC_Os08g18044,
LOC_Os10g20700, LOC_Os01g51810, LOC_Os01g25890, LOC_Os05g25950, LOC_Os07g31690, LOC_Os02g11120, LOC_Os09g20110, LOC_Os04g18530, LOC_Os09g31350, LOC_Os07g08810, LOC_Os07g41260, LOC_Os11g03840, LOC_Os09g08840, IRX14, LOC_Os02g35600, LOC_Os03g25820, LOC_Os07g30930, LOC_Os06g03790, LOC_Os11g29740, LOC_Os05g46320, LOC_Os03g12610, LOC_Os01g53370, LOC_Os03g33920, LOC_Os06g32970, LOC_Os08g02560,
LOC_Os08g22300, LOC_Os05g36990, LOC_Os05g03910, LOC_Os01g66810, LOC_Os08g36240, LOC_Os11g16400, LOC_Os11g39380, LOC_Os08g21360, LOC_Os03g21020, LOC_Os05g30240, LOC_Os09g16660, LOC_Os04g18930, LOC_Os09g14050, LOC_Os05g50240, LOC_Os09g12600, LOC_Os01g47270, LOC_Os06g47690, LOC_Os11g24620, LOC_Os11g29274, LOC_Os12g11170, LOC_Os01g53250, LOC_Os05g13370, LOC_Os05g31020, LOC_Os01g22650, LOC_Os05g10450,
LOC_Os08g08040, LOC_Os02g14830, LOC_Os08g18070, LOC_Os04g22700, LOC_Os02g56210, LOC_Os03g21980, LOC_Os05g22880, LOC_Os08g42510, LOC_Os06g05860, LOC_Os08g27580, LOC_Os06g09600, LOC_Os06g12450, LOC_Os09g37880, LOC_Os01g56210, ChrUn.fgenesh.gene.7, LOC_Os12g32180, LOC_Os10g29120, LOC_Os12g29480, LOC_Os07g22340, LOC_Os04g34950, LOC_Os06g34710, LOC_Os06g17560, LOC_Os11g22390, LOC_Os03g54860, LOC_Os10g41220,
LOC_Os11g07380, LOC_Os11g40770, LOC_Os02g04690, LOC_Os07g30200, LOC_Os10g23220, LOC_Os07g39290, LOC_Os09g30410, LOC_Os03g03700, LOC_Os09g17270, LOC_Os02g07840, LOC_Os10g22130, LOC_Os02g12170, LOC_Os03g35350, LOC_Os04g33550, LOC_Os02g33980, LOC_Os08g34760, LOC_Os02g33610, LOC_Os09g27410, LOC_Os02g08340, LOC_Os06g12400, LOC_Os06g13110, LOC_Os05g02190, LOC_Os02g47040, LOC_Os12g27280, LOC_Os06g42260,
LOC_Os06g46890, LOC_Os11g12420, LOC_Os12g08120, LOC_Os04g52420, LOC_Os03g37394, LOC_Os01g73790, LOC_Os09g21670, LOC_Os02g36940, LOC_Os09g15550, LOC_Os12g14140, LOC_Os06g40840, LOC_Os01g74610, LOC_Os08g32110, LOC_Os10g27100, LOC_Os02g55180, LOC_Os10g39190, LOC_Os06g40170, LOC_Os04g07170, LOC_Os05g45350, LOC_Os06g33970, LOC_Os02g54750, LOC_Os02g32630, ChrSy.fgenesh.gene.33, LOC_Os09g26170, LOC_Os02g36800,
LOC_Os10g14180, LOC_Os05g33670, LOC_Os02g14929, LOC_Os03g37020, LOC_Os03g61730, LOC_Os01g31920, LOC_Os04g45280, LOC_Os11g03610, LOC_Os08g35880, LOC_Os07g39130, LOC_Os03g45250, LOC_Os02g53820, LOC_Os02g52620, LOC_Os05g39250, LOC_Os01g09650, LOC_Os04g02680, LOC_Os08g38660, LOC_Os05g06110, LOC_Os06g31740, LOC_Os08g31550, LOC_Os09g03050, LOC_Os06g04600, LOC_Os01g02980, LOC_Os08g20120, LOC_Os01g01030,
LOC_Os08g11980, LOC_Os09g26890, LOC_Os05g28460, LOC_Os11g46010, LOC_Os05g37160, LOC_Os05g07000, LOC_Os02g34870, LOC_Os05g28290, LOC_Os02g02100, LOC_Os05g31420, LOC_Os04g44670, LOC_Os05g06520, LOC_Os07g12400, LOC_Os10g11160, LOC_Os07g32470, LOC_Os12g43960, LOC_Os07g03260, LOC_Os01g13330, LOC_Os08g36700, LOC_Os05g51110, LOC_Os02g17460, LOC_Os04g08828, LOC_Os10g30900, LOC_Os11g47436, LOC_Os01g54540,
LOC_Os09g27740, LOC_Os11g42050, LOC_Os01g74550, LOC_Os06g07620, LOC_Os10g30820, LOC_Os10g04000, LOC_Os07g11560, LOC_Os04g46870, LOC_Os01g08180, LOC_Os12g04160, LOC_Os05g28390, LOC_Os04g37530, LOC_Os05g30160, LOC_Os07g23720, LOC_Os02g48650, LOC_Os05g49890, LOC_Os11g43720, LOC_Os03g24100, LOC_Os07g26960, LOC_Os04g48800, LOC_Os10g37740, LOC_Os12g39340, LOC_Os03g02260, LOC_Os12g07800, LOC_Os03g56241,
LOC_Os02g38990, LOC_Os08g03810, LOC_Os12g29790, LOC_Os07g14620, LOC_Os04g14970, LOC_Os06g46240, LOC_Os01g58390, LOC_Os11g20689, LOC_Os03g44270, LOC_Os10g21950, LOC_Os10g05180, LOC_Os09g15010, LOC_Os11g27830, LOC_Os12g27310, LOC_Os03g15040, LOC_Os07g15350, LOC_Os04g52361, LOC_Os02g15550, LOC_Os03g11770, LOC_Os12g26460, LOC_Os04g37930, LOC_Os01g18250, LOC_Os03g21750, LOC_Os11g02030, LOC_Os07g08790,
LOC_Os10g38680, LOC_Os06g22640, LOC_Os01g42234, LOC_Os04g05020, LOC_Os01g14840, LOC_Os03g12430, LOC_Os01g31860, LOC_Os02g13530, LOC_Os05g02560, LOC_Os11g06770, LOC_Os04g42010, LOC_Os04g35440, LOC_Os05g06280, LOC_Os07g30650, LOC_Os06g40210, LOC_Os12g20410, LOC_Os05g11980, LOC_Os08g31560, LOC_Os08g34840, LOC_Os11g06550, LOC_Os12g39210, LOC_Os09g20310, LOC_Os06g42080, LOC_Os06g19110, LOC_Os03g44310,
LOC_Os12g35890, LOC_Os03g06820, LOC_Os03g31310, LOC_Os02g40680, LOC_Os12g42450, LOC_Os05g45510, LOC_Os12g37740, LOC_Os12g07940, LOC_Os01g53190, LOC_Os02g15480, LOC_Os03g24690, LOC_Os01g63910, LOC_Os03g02310, LOC_Os04g23000, LOC_Os07g32870, LOC_Os11g02410, LOC_Os01g35910, LOC_Os05g28930, LOC_Os03g43430, LOC_Os02g39320, LOC_Os05g06290, LOC_Os04g55770, LOC_Os02g38910, LOC_Os09g32590, LOC_Os06g22210,
LOC_Os06g08170, LOC_Os04g52330, LOC_Os12g05890, LOC_Os11g08420, LOC_Os06g36170, LOC_Os11g02660, LOC_Os02g15720, LOC_Os05g46200, LOC_Os09g37540, LOC_Os09g10204, LOC_Os11g42850, LOC_Os02g15360, LOC_Os12g09850, LOC_Os11g07570, LOC_Os02g50350, LOC_Os08g13840, LOC_Os06g40220, LOC_Os01g38740, LOC_Os09g29990, LOC_Os12g42810, LOC_Os11g42300, LOC_Os01g42710, LOC_Os05g33230, LOC_Os03g25314, LOC_Os03g21900,
LOC_Os06g17610, LOC_Os06g12780, LOC_Os08g34450, LOC_Os07g26710, LOC_Os10g37604, LOC_Os01g18070, LOC_Os01g27050, LOC_Os11g38280, LOC_Os04g51760, LOC_Os07g42570, LOC_Os04g33130, LOC_Os02g19510, LOC_Os03g30200, LOC_Os08g05720, LOC_Os12g04270, LOC_Os12g26270, LOC_Os11g29390, ChrUn.fgenesh.gene.27, LOC_Os03g58140, LOC_Os04g12980, LOC_Os10g27380, LOC_Os02g24190, LOC_Os02g35320, LOC_Os10g18400, ChrUn.fgenesh.gene.66,
LOC_Os06g04630, LOC_Os02g09320, LOC_Os05g34280, LOC_Os02g47650, LOC_Os04g22130, LOC_Os05g34040, LOC_Os04g27440, LOC_Os11g38020, LOC_Os02g47120, LOC_Os02g39520, LOC_Os07g16960, LOC_Os12g31810, LOC_Os09g23630, LOC_Os02g12490, LOC_Os01g57480, LOC_Os05g42110, LOC_Os11g05200, LOC_Os01g61814, LOC_Os03g14810, LOC_Os12g26090, LOC_Os01g03250, LOC_Os06g27920, LOC_Os01g23930, LOC_Os01g13310, LOC_Os03g46540,
LOC_Os06g13220, LOC_Os05g34340, LOC_Os01g50050, LOC_Os02g07060, LOC_Os08g03530, LOC_Os04g52240, LOC_Os01g43450, LOC_Os03g37540, LOC_Os03g11240, LOC_Os06g19420, LOC_Os03g40290, LOC_Os05g46550, LOC_Os03g63160, LOC_Os05g49150, LOC_Os03g21220, LOC_Os03g12560, LOC_Os10g30290, LOC_Os12g09420, LOC_Os12g24900, LOC_Os05g45270, LOC_Os04g33840, LOC_Os07g01920, LOC_Os07g18920, LOC_Os11g02120, LOC_Os02g25150,
LOC_Os04g35530, LOC_Os11g28220, LOC_Os02g12510, LOC_Os06g34070, LOC_Os12g01030, LOC_Os12g37400, LOC_Os08g16950, LOC_Os02g04725, LOC_Os05g19900, LOC_Os09g20470, LOC_Os01g17010, LOC_Os04g01020, LOC_Os07g12330, LOC_Os09g16160, LOC_Os01g12460, LOC_Os02g18190, LOC_Os11g37290, LOC_Os07g07890, LOC_Os03g17280, LOC_Os09g28190, LOC_Os02g56260, LOC_Os11g36740, LOC_Os07g20544, LOC_Os10g24110, LOC_Os08g22950,
LOC_Os02g47930, LOC_Os12g35850, LOC_Os03g13750, LOC_Os11g32250, LOC_Os05g05720, LOC_Os11g17870, LOC_Os03g24320, LOC_Os01g19580, LOC_Os07g05270, LOC_Os07g17520, LOC_Os04g35864, LOC_Os12g23260, LOC_Os01g31450, LOC_Os01g53870, LOC_Os12g07650, LOC_Os09g20270, LOC_Os03g43500, LOC_Os04g44070, LOC_Os09g22550, LOC_Os12g12830, LOC_Os01g08940, LOC_Os09g07990, LOC_Os07g05290, LOC_Os08g29854, LOC_Os03g08670,
LOC_Os05g28810, LOC_Os08g37320, LOC_Os07g46030, LOC_Os10g35320, LOC_Os04g32180, LOC_Os01g72590, LOC_Os07g39800, LOC_Os02g03660, LOC_Os12g42170, LOC_Os11g16290, LOC_Os12g27480, LOC_Os08g22560, LOC_Os12g34280, LOC_Os02g24470, LOC_Os02g32760, LOC_Os07g06720, LOC_Os05g07270, LOC_Os03g07310, LOC_Os01g16100, LOC_Os04g27960, LOC_Os06g15750, LOC_Os01g16600, LOC_Os10g06910, LOC_Os01g06170, LOC_Os02g27580,
LOC_Os01g73420, LOC_Os01g26930, LOC_Os07g15230, LOC_Os04g39450, LOC_Os01g23370, LOC_Os08g32380, LOC_Os02g29150, LOC_Os08g40200, LOC_Os02g46490, LOC_Os01g61550, LOC_Os08g10290, LOC_Os02g03720, LOC_Os01g09350, LOC_Os04g33300, LOC_Os07g18090, LOC_Os01g19230, LOC_Os08g44610, LOC_Os02g14330, LOC_Os01g64530, LOC_Os10g10140, LOC_Os06g50650, LOC_Os04g30880, LOC_Os12g06110, LOC_Os04g24070, LOC_Os01g37900,
LOC_Os06g14950, LOC_Os07g42170, LOC_Os02g17520, LOC_Os05g43810, LOC_Os12g06800, LOC_Os03g26420, LOC_Os06g08960, LOC_Os01g45260, LOC_Os08g14050, LOC_Os01g09270, LOC_Os06g42390, LOC_Os04g09350, LOC_Os11g19400, LOC_Os10g32820, LOC_Os04g55780, LOC_Os03g58160, LOC_Os08g35090, LOC_Os05g06360, LOC_Os05g40860, LOC_Os05g48340, LOC_Os10g32570, LOC_Os06g27550, LOC_Os05g05210, LOC_Os06g06130, LOC_Os04g17660
